microRNA family: miR-199-5p (seed CCAGUGU)
Species: Bos taurus
Database: TargetScanHuman 8.0
Description: Members: bta-miR-199a-5p CCCAGUGUUCAGACUACCUGUU; bta-miR-199b CCCAGUGUUUAGACUAUCUGUUC
Method: default predictions from seed matches in 3' UTRs; a lower score predicts stronger repression; sites lie in this species' sequence aligned to the human 3' UTR, and genes are matched by the human symbol

Cumulative weighted context++ score -0.4 or lower (123):
- MAGT1 (magnesium transporter 1)
- SLC35E1 (solute carrier family 35 member E1)
- ZKSCAN5 (zinc finger with KRAB and SCAN domains 5)
- BCAM (basal cell adhesion molecule)
- RAB9B (RAB9B, member RAS oncogene family)
- ZNF772 (zinc finger protein 772)
- GPRC5A (G protein-coupled receptor class C group 5 member A)
- FZD6 (frizzled class receptor 6)
- SHOC2 (SHOC2 leucine rich repeat scaffold protein)
- GPR89B
- ZNF300 (zinc finger protein 300)
- ZBTB42 (zinc finger and BTB domain containing 42)
- ZNF788
- RASSF2 (Ras association domain family member 2)
- TTC9 (tetratricopeptide repeat domain 9)
- MINDY3 (MINDY lysine 48 deubiquitinase 3)
- LYSMD3 (LysM domain containing 3)
- DPP8 (dipeptidyl peptidase 8)
- LCOR (ligand dependent nuclear receptor corepressor)
- AQP11 (aquaporin 11)
- RALGAPA1 (Ral GTPase activating protein catalytic subunit alpha 1)
- NECTIN2 (nectin cell adhesion molecule 2)
- SUN1 (Sad1 and UNC84 domain containing 1)
- FP15737
- DDR1 (discoidin domain receptor tyrosine kinase 1)
- ALS2 (alsin Rho guanine nucleotide exchange factor ALS2)
- DUSP14 (dual specificity phosphatase 14)
- HAPLN1 (hyaluronan and proteoglycan link protein 1)
- KLHL3 (kelch like family member 3)
- ASRGL1 (asparaginase and isoaspartyl peptidase 1)
- BICC1 (BicC family RNA binding protein 1)
- ARHGEF12 (Rho guanine nucleotide exchange factor 12)
- MAB21L1 (mab-21 like 1)
- MYRF (myelin regulatory factor)
- ITGA3 (integrin subunit alpha 3)
- ARHGAP21 (Rho GTPase activating protein 21)
- ZSCAN29 (zinc finger and SCAN domain containing 29)
- ECE1 (endothelin converting enzyme 1)
- JUNB (JunB proto-oncogene, AP-1 transcription factor subunit)
- ITPRIPL1 (ITPRIP like 1)
- SARAF (store-operated calcium entry associated regulatory factor)
- ZMPSTE24 (zinc metallopeptidase STE24)
- UBL3 (ubiquitin like 3)
- RNF11 (ring finger protein 11)
- LIN7C (lin-7 homolog C, crumbs cell polarity complex component)
- GPR89C
- ATG12 (autophagy related 12)
- LOC784148 (zinc finger protein 709)
- TGFB2 (transforming growth factor beta 2)
- CCNJ (cyclin J)
- ATP1B3 (ATPase Na+/K+ transporting subunit beta 3)
- CSDC2 (cold shock domain containing C2)
- BLTP1 (bridge-like lipid transfer protein family member 1)
- ZNF286B
- ZNF230
- KIAA0040 (KIAA0040)
- LOC100297905 (ninein-like protein)
- MGAT4B (alpha-1,3-mannosyl-glycoprotein 4-beta-N-acetylglucosaminyltransferase B)
- ETS1 (ETS proto-oncogene 1, transcription factor)
- SNAI1 (snail family transcriptional repressor 1)
- TAF9B (TATA-box binding protein associated factor 9b)
- AKAP1 (A-kinase anchoring protein 1)
- NSG1 (neuronal vesicle trafficking associated 1)
- HMCN1 (hemicentin 1)
- ZNF791
- VPS26A (VPS26, retromer complex component A)
- PPP1R1A (protein phosphatase 1 regulatory inhibitor subunit 1A)
- ZNF561
- TMEM63B (transmembrane protein 63B)
- PPP1R2 (protein phosphatase 1 regulatory inhibitor subunit 2)
- ANGEL2 (angel homolog 2)
- ZNF302
- ZNF594
- ZFYVE27 (zinc finger FYVE-type containing 27)
- GCNT2 (glucosaminyl (N-acetyl) transferase 2)
- FER (FER tyrosine kinase)
- TST (thiosulfate sulfurtransferase)
- SACS (sacsin molecular chaperone)
- FAM222B (family with sequence similarity 222 member B)
- SLC25A23 (solute carrier family 25 member 23)
- ZNF846
- B4GAT1 (beta-1,4-glucuronyltransferase 1)
- ZNF284
- SLC24A3 (solute carrier family 24 member 3)
- APTX (aprataxin)
- CDCA7L (cell division cycle associated 7 like)
- NAB2 (NGFI-A binding protein 2)
- MARCHF8 (membrane associated ring-CH-type finger 8)
- FAM107B (family with sequence similarity 107 member B)
- SULF1 (sulfatase 1)
- RAD23B (RAD23 homolog B, nucleotide excision repair protein)
- CRYBG3 (crystallin beta-gamma domain containing 3)
- C1GALT1 (core 1 synthase, glycoprotein-N-acetylgalactosamine 3-beta-galactosyltransferase 1)
- SOS2 (SOS Ras/Rho guanine nucleotide exchange factor 2)
- ZNF256
- MAP3K11 (mitogen-activated protein kinase kinase kinase 11)
- FLRT3 (fibronectin leucine rich transmembrane protein 3)
- AP1G1 (adaptor related protein complex 1 subunit gamma 1)
- DNAJB2 (DnaJ heat shock protein family (Hsp40) member B2)
- BCAP29 (B cell receptor associated protein 29)
- GPHR (G protein-coupled receptor 89A)
- CACUL1 (CDK2 associated cullin domain 1)
- EVX2 (even-skipped homeobox 2)
- EPHA3 (EPH receptor A3)
- GPR180 (G protein-coupled receptor 180)
- PODXL (podocalyxin like)
- KYAT3 (kynurenine aminotransferase 3)
- WDR76 (WD repeat domain 76)
- PPARGC1A (PPARG coactivator 1 alpha)
- LOC100847745 (uncharacterized LOC100847745)
- ARHGAP12 (Rho GTPase activating protein 12)
- PIGW (phosphatidylinositol glycan anchor biosynthesis class W)
- ABCC1 (ATP binding cassette subfamily C member 1)
- BEND3 (BEN domain containing 3)
- ZNF23 (zinc finger protein 23)
- EPB41L1 (erythrocyte membrane protein band 4.1 like 1)
- FPGS (folylpolyglutamate synthase)
- LOC100139345 (zinc finger protein 26)
- CYLC2 (cylicin 2)
- CCNL1 (cyclin L1)
- SRRM1 (serine and arginine repetitive matrix 1)
- ATXN3 (ataxin 3)
- LOC505918 (zinc finger protein 709)

Score from -0.4 to -0.2 (195):
PPP6C, FAM76B, SEC24C, DPP10, CDKN2AIP, GIT1, HSPBAP1, ITGA8, GRM5, ABHD17C, ERBB4, VGLL2, PAX3, CREBZF, NFE2L1, SOX4, JPH3, ZNF618, AGO1, ZNF652, HLF, TET2, STK38L, PAXBP1, ZFP2,
ZNF394, FAABTP, PPFIBP1, CCDC88C, DENND2C, CELF2, EMC10, GDAP2, WDTC1, ACVR1B, STK4, ZSWIM4, RAB27B, RUNX1T1, PXN, LARGE, RTN4RL2, MLLT6, RNF38, PTAR1, ZCCHC2, MYEF2, GPD2, C20orf141, UNG,
EHD4, ARF6, POLH, ZNF225, MAP3K5, PHF21B, ST6GAL1, WDR44, PDPN, ATG4D, TMEM123, RP11-20I23.1, CREBRF, ZNF740, TAB3, AFTPH, PLXNC1, DYRK1A, RBBP4, MAPRE2, GRB10, PAOX, SMARCAD1, ZFP91, LARP4,
BTBD9, CLK2, OSTM1, CTNND1, MATN2, RAB21, BTBD3, ZNF516, SNX6, KIAA1958, FZD4, KLHL23, MCFD2, ACTG1, ADD3, NFIL3, ANK3, ERLIN1, ZMAT2, KLF9, XPOT, ARHGAP35, RFX3, WIPI2, ACER2,
PNPLA6, UHMK1, NAALADL2, ANO5, ZNF654, STAG1, NPAS2, SULT4A1, OTX1, USP27X, RBPMS, ANKRD52, ETV6, TSPAN5, PDE4D, DEPDC1B, PMP22, BEST3, CLOCK, RBM47, FSTL4, PRPF40A, MICAL3, HECTD1, NECTIN1,
HGF, C18orf25, TMEM215, SET, PHACTR4, PLXNA2, TRAF3, CNN1, FAM133B, ACOX1, KPNA4, ATXN7L1, CLIP1, CDKN1B, TMEM178B, PI4KA, SEMA3F, UBE2G1, MARCHF7, CAPRIN1, ZNF784, ROCK1, EPB41L3, GRIK3, FBXO33,
PAK4, TSPAN18, MAP4K3, ARHGAP17, DERL2, FXR1, ZBTB18, NPTX2, RCHY1, SLF2, USP46, PAN3, EMC7, KLHL29, FOXC2, SIRT1, CHCHD4, ATP6V0C, VEGFA, RLIM, TMEM245, MIER3, SORCS3, FIGN, TOX3,
SAT1, ONECUT2, TAOK1, IPO8, RASSF3, UBALD2, EIF5B, NLK, MFSD6, DNAJB5, HSPA12A, HIF1A, DDX3Y, KCND3, SRRM4, P3H2, MEMO1, GSK3B, OSR1, APPBP2

Score weaker than -0.2, or not scored (266):
CABP7, FNIP1, LAMA4, ELAPOR2, KRBOX4, AMN, EIF2B2, TBL1XR1, RGMB, XYLT1, SORL1, POLR1A, SCAMP1, CRYBB3, RANBP10, BLCAP, CAV1, WBP11, LIMD2, ADAMTS5, ARHGEF5, ABCB8, CACNB2, LRRFIP1, NOTUM,
YAF2, HSPA5, YIPF2, ABCA1, PLXND1, ACTR1A, POU3F1, USF3, TRIP4, GATAD2B, PPM1L, RNF8, MYH9, CEP72, ATP2B2, SLC24A4, ZBTB5, WNK3, ARHGAP29, CBX5, TLE3, CELSR1, EPHA7, TTC13, NFYA,
RRAGC, USPL1, MAPK8, TMOD1, BRD7, R3HDM1, AUTS2, STRN, NAA15, BBOF1, MAPK4, GRHPR, DDI2, CC2D1B, MN1, CLCN3, ARHGAP20, ATG14, RORB, KIT, UBQLN4, SERPINE1, KLF12, NCOA2, CDH5,
PTGIS, BROX, CDC73, SH3PXD2A, MFHAS1, MRPS25, TENM2, NBL1, WNT7A, PCYT2, PTPMT1, E2F3, HIF1AN, USP19, CNOT6L, FSD1, LAMC1, DLC1, BMPR2, ZNF268, CSGALNACT1, TENM4, USP37, ZNF579, MVB12B,
NIPAL3, C9H6orf120, CEP55, ASH2L, CECR2, BEND4, SP2, MLK4, ADGRA2, INTS8, NUFIP2, PTPN9, UBAP1, CCDC120, KLF13, HDLBP, COG8, SNTB1, ARMCX3, ZBTB43, MSH6, CBL, FANCA, RANBP2, NAA40,
ZNF704, MAPKBP1, ETS2, RIMS1, RGS10, PPL, JAG1, MEF2D, SRSF1, WAPL, STRADB, CSNK1D, RB1, ULK3, RRP15, FAXC, KPNB1, TNPO1, ASAP3, HEATR3, TMED8, PCDH17, ACHE, UBN2, PPM1B,
P2RX7, ADAMTS17, ZNF614, ZEB1, RGS17, HOXB6, MAX, M6PR, LMAN2, ANKRD13C, SLC25A37, ZNF226, CNOT6, RANBP3, TERF2, KANK2, ITGA4, ZNF148, COL8A1, RUBCN, CRIM1, KLHL6, WNT7B, AL590483.1, UBE2Q1,
RSF1, PCYOX1, C15orf61, RAB10, HHIP, PDE7A, SRGAP3, RIN2, DDX6, FKBP5, YIPF6, NCOR1, ARID3A, PALS1, TTC28, ARIH2, FOXP1, ATXN1L, FAM169A, SYT14, ARID2, SNN, EXOC8, SRL, IL23R,
ACVR2B, PURA, CRIPT, POGK, CEP85L, SMARCE1, GINM1, SP1, PLEKHH1, DDX3X, ZNF512B, PTPN4, SMARCA4, ABCC5, RBM23, BTG1, GPR156, CTD-2140B24.4, MINOS1-NBL1, CTNNA2, MGAT3, AHSA2, RSRC2, REEP2, MANEAL,
MYO1C, ZNF703, TRPM4, ATXN7, DST, COL5A3, SUCO, LASP1, SND1, MYO5A, NCKAP1, DONSON, ZNF641, PRDM16, CA12, PBRM1, SOX6, GARRE1, INO80D, STON2, SMARCD1, PACRGL, VEGFC, LRP4, DEPDC5,
TSPYL1, CDKN1C, PHTF2, BCL7A, AGO3, GCLM, MINK1, ZBTB37, ZBTB20, CDH2, MIOS, TSPAN6, ZDHHC21, CSRNP2, SLC35A3, GANAB
